Ribosome 30S subunit in Methanotorris igneus Kol 5

Genome GCF_000214415.1 (Euryarchaeota); 15 of 21 orthologous groups present.

- RpsB, Ribosomal protein S2 (COG0052): METIG_RS03305 (WP_013798824.1, 223 aa)
- RpsC, Ribosomal protein S3 (COG0092): METIG_RS04530 (WP_013799058.1, 209 aa)
- RpsD, Ribosomal protein S4 or related protein (COG0522): METIG_RS04255 (WP_013799006.1, 192 aa)
- RpsE, Ribosomal protein S5 (COG0098): METIG_RS04455 (WP_013799043.1, 219 aa)
- RpsG, Ribosomal protein S7 (COG0049): METIG_RS07820 (WP_013799675.1, 190 aa)
- RpsH, Ribosomal protein S8 (COG0096): METIG_RS04480 (WP_013799048.1, 130 aa)
- RpsI, Ribosomal protein S9 (COG0103): METIG_RS04280 (WP_013799011.1, 135 aa)
- RpsJ, Ribosomal protein S10 (COG0051): METIG_RS07835 (WP_013799678.1, 101 aa)
- RpsK, Ribosomal protein S11 (COG0100): METIG_RS04260 (WP_013799007.1, 127 aa)
- RpsL, Ribosomal protein S12 (COG0048): METIG_RS07815 (WP_013799674.1, 148 aa)
- RpsM, Ribosomal protein S13 (COG0099): METIG_RS04250 (WP_013799005.1, 152 aa)
- RpsN, Ribosomal protein S14 (COG0199): METIG_RS04485 (WP_013799049.1, 53 aa)
- RpsO, Ribosomal protein S15P/S13E (COG0184): METIG_RS01925 (WP_013798557.1, 151 aa)
- RpsQ, Ribosomal protein S17 (COG0186): METIG_RS04510 (WP_013799054.1, 115 aa)
- RpsS, Ribosomal protein S19 (COG0185): METIG_RS06155 (WP_013799360.1, 152 aa)
Not found in this genome: RpsA (COG0539), RpsF (COG0360), RpsP (COG0228), RpsR (COG0238), RpsT (COG0268), RpsU (COG0828)
